EMBL GEMs Halomonas subglaciescola ACAM 12: Transport
Organism: Halomonas subglaciescola ACAM 12
60 reactions and 75 genes.
The model file names no subsystems; reactions are grouped by the subsystem or pathway that their identifiers have in BiGG, VMH, KEGG or MetaCyc, so a group may be only a fragment of its pathway.

reaction | equation | compartment | EC | gene rule | PMID
2 Phosphoglycolate transport inout via proton symport | H+ [extracellular space] + 2-Phosphoglycolate [extracellular space] ⇌ 2-Phosphoglycolate [cytosol] + H+ [cytosol] | several | - | - | -
4-hydroxy-L-threonine transport | 4-Hydroxy-L-threonine [extracellular space] ⇌ 4-Hydroxy-L-threonine [periplasm] | several | - | WP_079551727.1 | -
Adenosine transport in via proton symport | Adenosine [extracellular space] + H+ [extracellular space] → Adenosine [cytosol] + H+ [cytosol] | several | - | WP_079553205.1 | -
L aspartate reversible transport via proton symport | L-Aspartate [extracellular space] + H+ [extracellular space] ⇌ L-Aspartate [cytosol] + H+ [cytosol] | several | - | WP_079554044.1 | -
Cadmium transport out via ABC system | ATP [cytosol] + Cadmium [cytosol] + H2O [cytosol] → ADP [cytosol] + H+ [cytosol] + Phosphate [cytosol] + Cadmium [extracellular space] | several | 3.6.3.46 | WP_079551407.1 | -
Cadminum transport out via antiport | Cadmium [cytosol] + H+ [extracellular space] + Potassium [extracellular space] → H+ [cytosol] + Potassium [cytosol] + Cadmium [extracellular space] | several | - | WP_079554079.1 | -
Choline transport via ABC system | ATP [cytosol] + H2O [cytosol] + Choline [extracellular space] → ADP [cytosol] + Choline [cytosol] + H+ [cytosol] + Phosphate [cytosol] | several | - | WP_079550892.1 and WP_079550893.1 and WP_079550895.1 and WP_079550897.1 | -
Cys Gly transport in via symport | Cys-Gly [extracellular space] + H+ [extracellular space] → Cys-Gly [cytosol] + H+ [cytosol] | several | - | - | -
Cytidine transport in via proton symport | Cytidine [extracellular space] + H+ [extracellular space] → Cytidine [cytosol] + H+ [cytosol] | several | - | WP_079553205.1 | -
Diacetyl transport out via proton antiport | H+ [extracellular space] + Diacetyl [cytosol] → H+ [cytosol] + Diacetyl [extracellular space] | several | - | - | -
D-alanine transport via proton symport | D-Alanine [extracellular space] + H+ [extracellular space] ⇌ D-Alanine [cytosol] + H+ [cytosol] | several | - | WP_079550653.1 or WP_079551790.1 | -
D-serine transport via proton symport | H+ [extracellular space] + D-Serine [extracellular space] ⇌ H+ [cytosol] + D-Serine [cytosol] | several | - | WP_079550653.1 | -
Iron (II) transport via ABC system | ATP [cytosol] + H2O [cytosol] + Fe2+ [extracellular space] → ADP [cytosol] + Fe2+ [cytosol] + H+ [cytosol] + Phosphate [cytosol] | several | - | WP_079551308.1 | -
D-fructose transport via PEP:Pyr PTS | Phosphoenolpyruvate [cytosol] + D-Fructose [extracellular space] → D-Fructose 1-phosphate [cytosol] + Pyruvate [cytosol] | several | - | WP_079551251.1 and WP_079551255.1 and WP_079551739.1 | -
Fumarate reversible transport via symport | Fumarate [extracellular space] + H+ [extracellular space] ⇌ Fumarate [cytosol] + H+ [cytosol] | several | - | WP_079554044.1 | -
D-gluconate transport via proton symport, reversible | D-Gluconate [extracellular space] + H+ [extracellular space] ⇌ D-Gluconate [cytosol] + H+ [cytosol] | several | - | WP_079552883.1 | -
L-glutamine transport via ABC system | ATP [cytosol] + H2O [cytosol] + L-Glutamine [extracellular space] → ADP [cytosol] + L-Glutamine [cytosol] + H+ [cytosol] + Phosphate [cytosol] | several | 3.6.3.21 | WP_079553255.1 and WP_079553257.1 and WP_079555016.1 | -
L-glutamate transport via ABC system | ATP [cytosol] + H2O [cytosol] + L-Glutamate [extracellular space] → ADP [cytosol] + L-Glutamate [cytosol] + H+ [cytosol] + Phosphate [cytosol] | several | 3.6.3.21 | WP_079552917.1 and WP_079553255.1 | -
L glutamate transport via proton symport  reversible | L-Glutamate [extracellular space] + H+ [extracellular space] ⇌ L-Glutamate [cytosol] + H+ [cytosol] | several | - | WP_079550365.1 or WP_079554044.1 or WP_079555088.1 | -
Na+/glutamate symport | L-Glutamate [extracellular space] + Sodium [extracellular space] → L-Glutamate [cytosol] + Sodium [cytosol] | several | - | WP_079554044.1 or WP_079555088.1 | -
Glycine betaine transport via ABC system | ATP [cytosol] + H2O [cytosol] + Glycine betaine [extracellular space] → ADP [cytosol] + Glycine betaine [cytosol] + H+ [cytosol] + Phosphate [cytosol] | several | - | (WP_079552029.1 and WP_079552031.1 and WP_079552033.1) or (WP_079550892.1 and WP_079550893.1 and WP_079550895.1 and WP_079550897.1) | -
Glycine betaine transport via proton symport, reversible | Glycine betaine [extracellular space] + H+ [extracellular space] ⇌ Glycine betaine [cytosol] + H+ [cytosol] | several | - | WP_079552037.1 or WP_079552956.1 or WP_079553290.1 or WP_079554522.1 | -
Sn-Glycerol 3-phosphate transport via ABC system | ATP [cytosol] + H2O [cytosol] + Glycerol 3-phosphate [extracellular space] → ADP [cytosol] + Glycerol 3-phosphate [cytosol] + H+ [cytosol] + Phosphate [cytosol] | several | 3.6.3.20 | WP_079552667.1 and WP_079552668.1 and WP_079552670.1 and WP_079552671.1 | -
Hexadecanoate transport via proton symport | H+ [extracellular space] + Hexadecanoate (n-C16:0) [extracellular space] → H+ [cytosol] + Hexadecanoate (n-C16:0) [cytosol] | several | - | WP_079552336.1 | -
Hexadecanoate transport via proton symport | H+ [periplasm] + Hexadecanoate (n-C16:0) [periplasm] → H+ [cytosol] + Hexadecanoate (n-C16:0) [cytosol] | several | - | WP_079552336.1 or WP_079553363.1 | -
Mercury transport | Hg2+ [extracellular space] ⇌ Hg2+ [cytosol] | several | - | WP_079551409.1 | -
L histidine reversible transport via proton symport | H+ [extracellular space] + L-Histidine [extracellular space] ⇌ H+ [cytosol] + L-Histidine [cytosol] | several | - | WP_079554888.1 | -
L isoleucine reversible transport via proton symport | H+ [extracellular space] + L-Isoleucine [extracellular space] ⇌ H+ [cytosol] + L-Isoleucine [cytosol] | several | - | WP_079550798.1 and WP_079550800.1 | -
Inositol transport in via proton symport | H+ [extracellular space] + Myo-Inositol [extracellular space] ⇌ H+ [cytosol] + Myo-Inositol [cytosol] | several | - | - | -
Potassium transport via uniport (facilitated diffusion) | Potassium [extracellular space] → Potassium [cytosol] | several | - | WP_079554195.1 | -
L leucine reversible transport via proton symport | H+ [extracellular space] + L-Leucine [extracellular space] ⇌ H+ [cytosol] + L-Leucine [cytosol] | several | - | WP_079550798.1 and WP_079550800.1 | -
L malate reversible transport via proton symport | H+ [extracellular space] + L-Malate [extracellular space] ⇌ H+ [cytosol] + L-Malate [cytosol] | several | - | WP_079554044.1 | -
L-methionine transport via ABC system | ATP [cytosol] + H2O [cytosol] + L-Methionine [extracellular space] → ADP [cytosol] + H+ [cytosol] + L-Methionine [cytosol] + Phosphate [cytosol] | several | - | WP_079551009.1 and WP_079551011.1 and WP_079551012.1 | -
Magnesium transport in/out via permease (no H+) | Magnesium [extracellular space] → Magnesium [cytosol] | several | - | WP_079553203.1 or WP_079553227.1 | -
Manganese transport via ABC system | ATP [cytosol] + H2O [cytosol] + Mn2+ [extracellular space] → ADP [cytosol] + H+ [cytosol] + Mn2+ [cytosol] + Phosphate [cytosol] | several | 3.6.3.35 | (WP_079552704.1 and WP_079552706.1 and WP_079552707.1) or (WP_079553184.1 and WP_079553186.1 and WP_079553188.1 and WP_079553190.1) | -
NADH: quinone oxidoreductas, NQR-type | 4 H+ [cytosol] + Sodium [cytosol] + NADH [cytosol] + Ubiquinone-8 [cytosol] → NAD+ [cytosol] + Ubiquinol-8 [cytosol] + 3 H+ [periplasm] + Sodium [periplasm] | several | - | WP_079550333.1 and WP_079550335.1 and WP_079550337.1 and WP_079550339.1 and WP_079550341.1 and WP_079550343.1 | -
Sodium proton antiporter (H:NA is 2) | Sodium [cytosol] + 2 H+ [extracellular space] → 2 H+ [cytosol] + Sodium [extracellular space] | several | - | WP_079550483.1 | -
Ammonia ireversible transport (periplasm) | H+ [periplasm] + Ammonium [periplasm] → H+ [cytosol] + Ammonium [cytosol] | several | - | WP_079553011.1 | -
Nickel transport via ABC system | ATP [cytosol] + H2O [cytosol] + Nickel [extracellular space] → ADP [cytosol] + H+ [cytosol] + Nickel [cytosol] + Phosphate [cytosol] | several | 3.6.3.24 | - | -
O-antigen unit (O5) translocase | H+ [periplasm] + Undecaprenyl diphosphate galactose-rhamnose-mannose-abequose-acetyl [cytosol] → H+ [cytosol] + Undecaprenyl diphosphate galactose-rhamnose-mannose-abequose-acetyl [periplasm] | several | - | - | -
O-antigen unit (O5) translocase | Undecaprenyl diphosphate galactose-rhamnose-mannose-abequose-acetyl [periplasm] → Undecaprenyl diphosphate galactose-rhamnose-mannose-abequose-acetyl [extracellular space] | several | - | - | -
Octadecanoate transport via proton symport | H+ [extracellular space] + Octadecanoate (n-C18:0) [extracellular space] → H+ [cytosol] + Octadecanoate (n-C18:0) [cytosol] | several | - | WP_079552336.1 | -
Pdima translocase | Phthiocerol dimycocerosate A (Mtb) [cytosol] → Phthiocerol dimycocerosate A (Mtb) [extracellular space] | several | - | - | -
Phosphate transport via ABC system | ATP [cytosol] + H2O [cytosol] + Phosphate [extracellular space] → ADP [cytosol] + H+ [cytosol] + 2 Phosphate [cytosol] | several | 3.6.3.27 | WP_079555121.1 | -
L-proline transport via ABC system | ATP [cytosol] + H2O [cytosol] + L-Proline [extracellular space] → ADP [cytosol] + H+ [cytosol] + Phosphate [cytosol] + L-Proline [cytosol] | several | - | WP_079552029.1 and WP_079552031.1 and WP_079552033.1 | -
Sulfate transport in via proton symport | H+ [extracellular space] + Sulfate [extracellular space] → H+ [cytosol] + Sulfate [cytosol] | several | - | WP_079554061.1 or WP_079554853.1 | -
Spermidine transport in via proton symport | H+ [periplasm] + Spermidine [periplasm] → H+ [cytosol] + Spermidine [cytosol] | several | - | - | -
Sulfur diffusion | Sulfur [extracellular space] ⇌ Sulfur [cytosol] | several | - | none (spontaneous) | -
Sulfate transport via ABC system | ATP [cytosol] + H2O [cytosol] + Sulfate [extracellular space] → ADP [cytosol] + H+ [cytosol] + Phosphate [cytosol] + Sulfate [cytosol] | several | 3.6.3.25 | WP_079554853.1 or (WP_079554628.1 and WP_079554630.1 and WP_079554632.1 and WP_079554634.1) | -
Thiamine transport via ABC system | ATP [cytosol] + H2O [cytosol] + Thiamin [extracellular space] → ADP [cytosol] + H+ [cytosol] + Phosphate [cytosol] + Thiamin [cytosol] | several | - | WP_079551565.1 and WP_079551567.1 and WP_079551582.1 | -
Thymidine transport in via proton symport | H+ [extracellular space] + Thymidine [extracellular space] → H+ [cytosol] + Thymidine [cytosol] | several | - | WP_079553205.1 | -
Thiosulfate transport via ABC system | ATP [cytosol] + H2O [cytosol] + Thiosulfate [extracellular space] → ADP [cytosol] + H+ [cytosol] + Phosphate [cytosol] + Thiosulfate [cytosol] | several | 3.6.3.25 | WP_079554853.1 or (WP_079554628.1 and WP_079554630.1 and WP_079554632.1 and WP_079554634.1) | -
Tetradecanoate transport via proton symport | H+ [extracellular space] + Tetradecanoate (n-C14:0) [extracellular space] → H+ [cytosol] + Tetradecanoate (n-C14:0) [cytosol] | several | - | WP_079552336.1 | -
Uracil transport in via proton symport | H+ [extracellular space] + Uracil [extracellular space] → H+ [cytosol] + Uracil [cytosol] | several | - | WP_079550987.1 | -
L valine reversible transport via proton symport | H+ [extracellular space] + L-Valine [extracellular space] ⇌ H+ [cytosol] + L-Valine [cytosol] | several | - | WP_079550798.1 and WP_079550800.1 | -
Xanthine transport in via proton symport | H+ [extracellular space] + Xanthine [extracellular space] → H+ [cytosol] + Xanthine [cytosol] | several | - | WP_079551997.1 or WP_079552403.1 | -
Copper transport via ABC system | ATP [cytosol] + H2O [cytosol] + Cu2+ [extracellular space] → ADP [cytosol] + Cu2+ [cytosol] + H+ [cytosol] + Phosphate [cytosol] | several | 3.6.3.4 | WP_079552832.1 | -
Copper export via ATPase | ATP [cytosol] + Cu2+ [cytosol] + H2O [cytosol] → ADP [cytosol] + H+ [cytosol] + Phosphate [cytosol] + Cu2+ [extracellular space] | several | 3.6.3.4 | WP_079552832.1 or WP_079554948.1 | -
Zinc transport out via antiport | Zinc [cytosol] + H+ [extracellular space] + Potassium [extracellular space] → H+ [cytosol] + Potassium [cytosol] + Zinc [extracellular space] | several | - | WP_079554079.1 | -
Zinc transport via ABC system | ATP [cytosol] + H2O [cytosol] + Zinc [extracellular space] → ADP [cytosol] + H+ [cytosol] + Phosphate [cytosol] + Zinc [cytosol] | several | 3.6.3.5 | WP_079552704.1 and WP_079552706.1 and WP_079552707.1 | -